# Chromatin organisation > DNA methylation > cytosine methylation reader activities > methylation reader (MBD1-4/12)

Organism: Cucumis sativus
Source: MapMan bin assignment (MapMan store resource 536)

Genes assigned to this bin (2):
- csav3_7g028470
- csav3_2g009010

Identifier: 12.5.4.1
Parent bin: Chromatin organisation > DNA methylation > cytosine methylation reader activities
